# Cell cycle organisation > organellar DNA replication > DNA polymerase (POP)

Organism: Tarenaya hassleriana
Source: MapMan bin assignment (PLAZA 5.0)

Genes assigned to this bin (1):
- THA.LOC104817879

Identifier: 13.5.1
Parent bin: Cell cycle organisation > organellar DNA replication
